# Monobactam biosynthesis - Hymenobacter nivis
KEGG pathway hnv00261
Organism: Hymenobacter nivis (Prokaryotes > Bacteria > Bacteroidota > Hymenobacter)
Derived from the reference map by orthology, which does not show that the pathway is active here.
Only part of this genome's gene assignments is listed here.
Class: Metabolism > Biosynthesis of other secondary metabolites

Monobactams are beta-lactam antibiotics containing a monocyclic beta-lactam nucleus, which is structurally different from penicillin and cephalosporin core structures with another fused ring. This diagram shows biosynthesis of nocardicin A, a naturally occurring monobactam, via the pentapeptide formed by condensation of L-4-hydroxyphenylglycine (L-pHPG), L-arginine and L-serine. Other naturally occurring monobactams are also shown but the biosynthetic pathway is not yet fully characterized. Sulfazecin and other 3-aminomonobactamic acid derivatives are derived from serine or threonine, and tabtoxinine-beta-lactam is a phytotoxin. Aztreonam, a synthetic monobactam originally isolated as SQ 26,180 from Chromobacterium violaceum, is the first clinically used monobactam.

## Reactions
L-Aspartate => 4-Phospho-L-aspartate. ATP + L-Aspartate <=> ADP + 4-Phospho-L-aspartate (R00480, EC 2.7.2.4). Catalysed by aspartate kinase: DDQ68_21130.
(2S,4S)-4-Hydroxy-2,3,4,5-tetrahydrodipicolinate => 2,3,4,5-Tetrahydrodipicolinate. 2,3,4,5-Tetrahydrodipicolinate + NAD+ + H2O <=> (2S,4S)-4-Hydroxy-2,3,4,5-tetrahydrodipicolinate + NADH + H+ (R04198, EC 1.17.1.8). Catalysed by 4-hydroxy-tetrahydrodipicolinate reductase: dapB (DDQ68_10340).
(2S,4S)-4-Hydroxy-2,3,4,5-tetrahydrodipicolinate => 2,3,4,5-Tetrahydrodipicolinate. 2,3,4,5-Tetrahydrodipicolinate + NADP+ + H2O <=> (2S,4S)-4-Hydroxy-2,3,4,5-tetrahydrodipicolinate + NADPH + H+ (R04199, EC 1.17.1.8). Catalysed by 4-hydroxy-tetrahydrodipicolinate reductase: dapB.
